Organism: Caenorhabditis briggsae. Proteins placed by automatic annotation (unreviewed entries).

Sub-pathway: pyruvate from L-alanine
Step 1 of 1: alanine transaminase (EC 2.6.1.2). Genes: CBG04059 (A8WW42)
  L-alanine + 2-oxoglutarate = pyruvate + L-glutamate [RHEA:19453]

Pathway: L-alanine degradation via transaminase pathway (amino-acid degradation) in Caenorhabditis briggsae.
